A KEGG organism pathway
Organism: Spirosoma taeanense (Prokaryotes > Bacteria > Bacteroidota > Spirosoma)
Projected from a reference pathway through KEGG orthologs, so not all of it need apply to this organism.
Only part of this genome's gene assignments is listed here.

Interactions and regulation (reference wiring, genes placed by orthology):
* Key: -> activation, -| inhibition, => induced expression, =| repressed expression, --- binding, -+- dissociation, ..> indirect effect, -/- lost interaction, ... state change.
* HNV11_11165 [acrA] group (HNV11_11165 [acrA], HNV11_11300 [acrA], HNV11_13735 [acrA], HNV11_14760 [acrA], HNV11_17955 [acrA], HNV11_22355 [acrA]) --- HNV11_11160 [acrB] group (HNV11_11160 [acrB], HNV11_11295 [acrB], HNV11_13740 [acrB], HNV11_14755 [acrB], HNV11_17960 [acrB], HNV11_22365 [acrB])
* the complex of HNV11_11165 [acrA] group + HNV11_11160 [acrB] group --- HNV11_03120 [tolC] group (HNV11_03120 [tolC], HNV11_05070 [tolC], HNV11_05605 [tolC], HNV11_08140 [tolC], HNV11_10745 [tolC], HNV11_11125 [tolC], HNV11_12820 [tolC], HNV11_13730 [tolC], HNV11_14765 [tolC], HNV11_23205 [tolC])
* lpxA -> KDO2-lipid A

Genes:
* lpxA (HNV11_18105): acyl-ACP--UDP-N-acetylglucosamine O-acyltransferase [K00677; EC 2.3.1.129]
* HNV11_02065: N-acetylmuramoyl-L-alanine amidase [K01448; EC 3.5.1.28]
* HNV11_11635: N-acetylmuramoyl-L-alanine amidase [K01448; EC 3.5.1.28]
* HNV11_11165: efflux RND transporter periplasmic adaptor subunit [K03585]
* HNV11_11300: efflux RND transporter periplasmic adaptor subunit [K03585]
* HNV11_13735: efflux RND transporter periplasmic adaptor subunit [K03585]
* HNV11_14760: efflux RND transporter periplasmic adaptor subunit [K03585]
* HNV11_17955: efflux RND transporter periplasmic adaptor subunit [K03585]
* HNV11_22355: efflux RND transporter periplasmic adaptor subunit [K03585]
* HNV11_05160: trypsin-like peptidase domain-containing protein [K04771; EC 3.4.21.107]
* HNV11_23645: Do family serine endopeptidase [K04771; EC 3.4.21.107]
* HNV11_03120: TolC family protein [K12340]
* HNV11_05070: TolC family protein [K12340]
* HNV11_05605: TolC family protein [K12340]
* HNV11_08140: TolC family protein [K12340]
* HNV11_10745: TolC family protein [K12340]
* HNV11_11125: TolC family protein [K12340]
* HNV11_12820: TolC family protein [K12340]
* HNV11_13730: TolC family protein [K12340]
* HNV11_14765: TolC family protein [K12340]
* HNV11_23205: TolC family protein [K12340]
* HNV11_11160: efflux RND transporter permease subunit [K18138]
* HNV11_11295: efflux RND transporter permease subunit [K18138]
* HNV11_13740: efflux RND transporter permease subunit [K18138]
* HNV11_14755: multidrug efflux RND transporter permease subunit [K18138]
* HNV11_17960: efflux RND transporter permease subunit [K18138]
* HNV11_22365: efflux RND transporter permease subunit [K18138]

This pathway is Cationic antimicrobial peptide (CAMP) resistance - Spirosoma taeanense.
KEGG pathway stae01503
Class: Human Diseases > Drug resistance: antimicrobial

Cationic antimicrobial peptides (CAMPs) play an important role in host defense against microbial infection and are key components of the innate immune response. These are found among all classes of life ranging from prokaryotes to humans. In addition to the natural peptides, thousands of synthetic variants have been produced. CAMPs weaken the integrity of the bacterial inner and outer membranes and subsequently kill bacterial cells. On the other hand, bacteria have developed a number of mechanisms against CAMPs. These resistance mechanisms include decreased affinity to CAMPs by substitution of anionic cell surface constituents with cationic molecules; biosynthesis and crosslinking of cell envelope components; external trapping mechanisms that bind or neutralize the CAMPs by direct secretion of proteins, or the release of CAMPs binding molecules from the host cell surface; membrane efflux pumps; and production of peptidases.
